RNA biosynthesis > transcriptional regulation > Homeobox  transcription factor superfamily > transcription factor (NDX)
Pisum sativum, MapMan bin assignment (PLAZA 5.0)

Identifier: 15.5.3.11
Parent bin: RNA biosynthesis > transcriptional regulation > Homeobox  transcription factor superfamily

Genes assigned to this bin (3):
- Psat5g051000
- Psat5g282480
- Psat7g219280
